N(7)-methylguanine-tRNA biosynthesis in Catellicoccus marimammalium M35/04/3

Class: tRNA modification. Proteins placed by automatic annotation (unreviewed entries).

Member: tRNA (guanine(46)-N(7))-methyltransferase (EC 2.1.1.33). Genes: trmB (C683_0126, K8ZCT5)
  guanosine(46) in tRNA + S-adenosyl-L-methionine = N(7)-methylguanosine(46) in tRNA + S-adenosyl-L-homocysteine [RHEA:42708]
